Organism: Aspergillus fischeri NRRL 181. Proteins placed by automatic annotation (unreviewed entries).

Member: very-long-chain (3R)-3-hydroxyacyl-CoA dehydratase (EC 4.2.1.134). Genes: NFIA_105790 (A1CWT9), NFIA_067410 (A1D780)
  a very-long-chain (3R)-3-hydroxyacyl-CoA = a very-long-chain (2E)-enoyl-CoA + H2O [RHEA:45812]

Pathway: fatty acid biosynthesis (lipid metabolism) in Aspergillus fischeri NRRL 181.
